AGORA2 Klebsiella pneumoniae ERR2221297: Pyrimidine synthesis
Organism: Klebsiella pneumoniae ERR2221297
23 reactions and 21 genes.
Reactions are grouped by the subsystem they have in other AGORA2 strains.

1. Carbamoyl-Phosphate Synthase (Glutamine-Hydrolysing), EC 6.3.5.5
   2 ATP + L-glutamine + H2O + Bicarbonate -> 2 ADP + Carbamoyl phosphate + L-glutamate + 2 H+ + phosphate  (cytoplasm)
   Genes: ERR2221297.contigs.RAST.CDS.1236 and ERR2221297.contigs.RAST.CDS.1237

2. aspartate carbamoyltransferase, EC 2.1.3.2
   L-aspartate + Carbamoyl phosphate -> N-Carbamoyl-L-aspartate + H+ + phosphate  (cytoplasm)
   Genes: ERR2221297.contigs.RAST.CDS.596 or ERR2221297.contigs.RAST.CDS.597

3. Dihydroorotase, EC 3.5.2.3
   (S)-dihydroorotate + H2O <-> N-Carbamoyl-L-aspartate + H+  (cytoplasm)
   Genes: ERR2221297.contigs.RAST.CDS.2080

4. CTP Synthase (Glutamine), EC 6.3.4.2
   ATP + L-glutamine + H2O + UTP -> ADP + CTP + L-glutamate + 2 H+ + phosphate  (cytoplasm)
   Genes: ERR2221297.contigs.RAST.CDS.1755 or ERR2221297.contigs.RAST.CDS.1769 or ERR2221297.contigs.RAST.CDS.3316

5. dihydoorotic acid dehydrogenase (quinone8), EC 1.3.5.2
   (S)-dihydroorotate + Ubiquinone-8 -> Orotate + Ubiquinol-8  (cytoplasm)
   Genes: ERR2221297.contigs.RAST.CDS.2781

6. Orotidine-5-phosphate pyrophosphate phosphoribosyltransferase, EC 2.4.2.10
   Orotate + 5-Phospho-alpha-D-ribose 1-diphosphate -> Orotidine 5-phosphate + Diphosphate  (cytoplasm)
   Genes: ERR2221297.contigs.RAST.CDS.4220

7. Orotidine-5-Phosphate Decarboxylase, EC 4.1.1.23
   H+ + Orotidine 5-phosphate -> CO2 + UMP  (cytoplasm)
   Genes: ERR2221297.contigs.RAST.CDS.1916

8. dihydroorotic acid (menaquinone-8), EC 1.3.5.2
   (S)-dihydroorotate + Menaquinone 8 -> Menaquinol 8 + Orotate  (cytoplasm)
   Genes: ERR2221297.contigs.RAST.CDS.2781

9. Uridine Kinase (ATP:Uridine), EC 2.7.1.213, 2.7.1.48
   ATP + Uridine -> ADP + H+ + UMP  (cytoplasm)
   Genes: ERR2221297.contigs.RAST.CDS.2990

10. cytidine kinase (dCTP:Cytidine), EC 2.7.1.48
   Cytidine + dCTP -> CMP + dCDP + H+  (cytoplasm)
   Genes: ERR2221297.contigs.RAST.CDS.2990

11. cytidine kinase (dUTP:Cytidine), EC 2.7.1.48
   Cytidine + dUTP -> CMP + dUDP + H+  (cytoplasm)
   Genes: ERR2221297.contigs.RAST.CDS.2990

12. cytidine kinase (dATP:Cytidine), EC 2.7.1.48
   Cytidine + dATP -> CMP + dADP + H+  (cytoplasm)
   Genes: ERR2221297.contigs.RAST.CDS.2990

13. cytidine kinase (dGTP:Cytidine), EC 2.7.1.48
   Cytidine + dGTP -> CMP + dGDP + H+  (cytoplasm)
   Genes: ERR2221297.contigs.RAST.CDS.2990

14. cytidine kinase (dTTP:Cytidine), EC 2.7.1.48
   Cytidine + dTTP -> CMP + dTDP + H+  (cytoplasm)
   Genes: ERR2221297.contigs.RAST.CDS.2990

15. uridine kinase (GTP:Uridine), EC 2.7.1.48
   GTP + Uridine -> GDP + H+ + UMP  (cytoplasm)
   Genes: ERR2221297.contigs.RAST.CDS.2990

16. uridine kinase (ITP:Uridine), EC 2.7.1.48
   ITP(3-) + Uridine -> H+ + IDP(3-) + UMP  (cytoplasm)
   Genes: ERR2221297.contigs.RAST.CDS.2990

17. uridine kinase (UTP:Uridine), EC 2.7.1.48
   Uridine + UTP -> H+ + UDP + UMP  (cytoplasm)
   Genes: ERR2221297.contigs.RAST.CDS.2990

18. uridine kinase (dCTP:Uridine), EC 2.7.1.48
   dCTP + Uridine -> dCDP + H+ + UMP  (cytoplasm)
   Genes: ERR2221297.contigs.RAST.CDS.2990

19. uridine kinase (dUTP:Uridine), EC 2.7.1.48
   dUTP + Uridine -> dUDP + H+ + UMP  (cytoplasm)
   Genes: ERR2221297.contigs.RAST.CDS.2990

20. uridine kinase (dATP:Uridine), EC 2.7.1.48
   dATP + Uridine -> dADP + H+ + UMP  (cytoplasm)
   Genes: ERR2221297.contigs.RAST.CDS.2990

21. uridine kinase (dGTP:Uridine), EC 2.7.1.48
   dGTP + Uridine -> dGDP + H+ + UMP  (cytoplasm)
   Genes: ERR2221297.contigs.RAST.CDS.2990

22. uridine kinase (dTTP:Uridine), EC 2.7.1.48
   dTTP + Uridine -> dTDP + H+ + UMP  (cytoplasm)
   Genes: ERR2221297.contigs.RAST.CDS.2990

23. yUMP synthetase, EC 4.2.1.70
   alpha-D-Ribose 5-phosphate + uracil <-> H2O + Pseudouridine 5-phosphate  (cytoplasm)
   Genes: (ERR2221297.contigs.RAST.CDS.3935 and ERR2221297.contigs.RAST.CDS.1711) or ((ERR2221297.contigs.RAST.CDS.5067 or ERR2221297.contigs.RAST.CDS.1260) and ERR2221297.contigs.RAST.CDS.1901 and ERR2221297.contigs.RAST.CDS.3674 and ERR2221297.contigs.RAST.CDS.3111 and ERR2221297.contigs.RAST.CDS.2886 and ERR2221297.contigs.RAST.CDS.2070)